Glutathione metabolism in Rubrobacter radiotolerans

Class: Sulfur metabolism. Proteins placed by automatic annotation (unreviewed entries).

Member: gamma-glutamyltransferase (EC 2.3.2.2); glutathione gamma-glutamate hydrolase (EC 3.4.19.13). Genes: RradSPS_2270 (A0A023X5H8)
  an N-terminal (5-L-glutamyl)-[peptide] + an alpha-amino acid = 5-L-glutamyl amino acid + an N-terminal L-alpha-aminoacyl-[peptide] [RHEA:23904]
  glutathione + H2O = L-cysteinylglycine + L-glutamate [RHEA:28807]
  an S-substituted glutathione + H2O = an S-substituted L-cysteinylglycine + L-glutamate [RHEA:59468]
Member: glutathione gamma-glutamate hydrolase (EC 3.4.19.13); gamma-glutamyltransferase (EC 2.3.2.2). Genes: RradSPS_2483 (A0A023X6B6), RradSPS_3054 (A0A023X7B9)
  an S-substituted glutathione + H2O = an S-substituted L-cysteinylglycine + L-glutamate [RHEA:59468]
  glutathione + H2O = L-cysteinylglycine + L-glutamate [RHEA:28807]
  an N-terminal (5-L-glutamyl)-[peptide] + an alpha-amino acid = 5-L-glutamyl amino acid + an N-terminal L-alpha-aminoacyl-[peptide] [RHEA:23904]
